Organism: Burkholderia plantarii. Proteins placed by automatic annotation (unreviewed entries).

Sub-pathway: S-adenosyl-L-methionine from L-methionine
Step 1 of 1: methionine adenosyltransferase (EC 2.5.1.6). Genes: metK (BGL_1c35540, A0A0B6RXB8)
  L-methionine + ATP + H2O = S-adenosyl-L-methionine + phosphate + diphosphate [RHEA:21080]

Pathway: S-adenosyl-L-methionine biosynthesis (amino-acid biosynthesis) in Burkholderia plantarii.
